MapMan bin: Photosynthesis > calvin cycle > ribulose-1,5-bisphosphat carboxylase/oxygenase (RuBisCo) activity > RuBisCo assembly > auxiliary co-chaperone (CPN10)
Species: Glycine max
Database: MapMan bin assignment (MapMan store resource 533)
Identifier: 1.2.1.2.3
Parent bin: Photosynthesis > calvin cycle > ribulose-1,5-bisphosphat carboxylase/oxygenase (RuBisCo) activity > RuBisCo assembly

Genes assigned to this bin (2):
- LOC100306026 (uncharacterized LOC100306026)
- LOC100500567 (uncharacterized LOC100500567)
